MapMan bin: Cell cycle organisation > DNA replication > elongation > DNA polymerase delta complex > component POLD3
Species: Secale cereale
Database: MapMan bin assignment (PLAZA 5.0)
Identifier: 13.2.3.2.3
Parent bin: Cell cycle organisation > DNA replication > elongation > DNA polymerase delta complex

Genes assigned to this bin (1):
- GWHGASIY014307
